Pathway: Butanoate metabolism - Virgibacillus necropolis
KEGG pathway vne00650
Organism: Virgibacillus necropolis (Prokaryotes > Bacteria > Bacilli > Virgibacillus)
The steps and any description are KEGG's general ones. This genome's genes are matched to them by orthology.
Class: Metabolism > Carbohydrate metabolism

[Ketone body biosynthesis, acetyl-CoA => acetoacetate/3-hydroxybutyrate/acetone (module M00088, partly present)]
(1) Acetyl-CoA <=> Acetoacetyl-CoA. 2 Acetyl-CoA <=> CoA + Acetoacetyl-CoA (R00238, EC 2.3.1.9). Catalysed by acetyl-CoA C-acetyltransferase: CFK40_02970, CFK40_14345, CFK40_18320, CFK40_20175.
(2) Acetoacetyl-CoA + Acetyl-CoA => (S)-3-Hydroxy-3-methylglutaryl-CoA. (S)-3-Hydroxy-3-methylglutaryl-CoA + CoA <=> Acetyl-CoA + H2O + Acetoacetyl-CoA (R01978, EC 2.3.3.10). Catalysed by hydroxymethylglutaryl-CoA synthase: CFK40_15140.
(3) (S)-3-Hydroxy-3-methylglutaryl-CoA => Acetoacetate + Acetyl-CoA. (S)-3-Hydroxy-3-methylglutaryl-CoA <=> Acetyl-CoA + Acetoacetate (R01360, EC 4.1.3.4). Catalysed by hydroxymethylglutaryl-CoA lyase: CFK40_05495, CFK40_11540.
(4) Acetoacetate <=> (R)-3-Hydroxybutanoate. (R)-3-Hydroxybutanoate + NAD+ <=> Acetoacetate + NADH + H+ (R01361, EC 1.1.1.30). Catalysed by 3-hydroxybutyrate dehydrogenase: CFK40_14475.
(5) From the product of step 3: Acetoacetate => Acetone. Reaction R01366. No gene is listed for this step.

[GABA (gamma-Aminobutyrate) shunt (module M00027, partly present)]
(1) L-Glutamate => 4-Aminobutanoate. Reaction R00261. No gene is listed for this step.
(2) 4-Aminobutanoate <=> Succinate semialdehyde. 4-Aminobutanoate + 2-Oxoglutarate <=> Succinate semialdehyde + L-Glutamate (R01648, EC 2.6.1.19). Catalysed by 4-aminobutyrate aminotransferase / (S)-3-amino-2-methylpropionate transaminase / 5-aminovalerate transaminase: CFK40_14990.
(3) Succinate semialdehyde => Succinate. Succinate semialdehyde + NAD+ + H2O <=> Succinate + NADH + H+ (R00713, EC 1.2.1.16). Catalysed by succinate-semialdehyde dehydrogenase / glutarate-semialdehyde dehydrogenase: gabD (CFK40_10210), gabD (CFK40_14125), gabD (CFK40_14915), gabD (CFK40_14985), gabD (CFK40_18205), gabD (CFK40_18790). Alternatively: Succinate semialdehyde + NADP+ + H2O <=> Succinate + NADPH + H+ (R00714, EC 1.2.1.16, 1.2.1.79). Catalysed by succinate-semialdehyde dehydrogenase / glutarate-semialdehyde dehydrogenase: gabD.

[Further reactions]
* Acetoacetate => Acetoacetyl-CoA. ATP + Acetoacetate + CoA <=> AMP + Diphosphate + Acetoacetyl-CoA (R01357, EC 6.2.1.16). Catalysed by acetoacetyl-CoA synthetase: CFK40_00030.
* Succinate <=> Fumarate. Quinone + Succinate <=> Hydroquinone + Fumarate (R02164, EC 1.3.5.1). Catalysed by succinate dehydrogenase flavoprotein subunit: CFK40_08585; succinate dehydrogenase iron-sulfur subunit: CFK40_08590; succinate dehydrogenase cytochrome b subunit: CFK40_08580.
* (R)-Malate <=> Pyruvate. (R)-Malate + NAD+ <=> Pyruvate + CO2 + NADH + H+ (R00215, EC 1.1.1.83). Catalysed by tartrate dehydrogenase/decarboxylase / D-malate dehydrogenase: CFK40_05285, CFK40_05925, CFK40_15235, CFK40_17515.
* Pyruvate => (S)-2-Acetolactate. (S)-2-Acetolactate + CO2 <=> 2 Pyruvate (R00226, EC 2.2.1.6). Catalysed by acetolactate synthase I/II/III large subunit: ilvB (CFK40_13885), CFK40_14695, CFK40_18815; acetolactate synthase I/III small subunit: CFK40_13880.
* Butanal => Butanoyl-CoA. Butanal + CoA + NAD+ <=> Butanoyl-CoA + NADH + H+ (R01172, EC 1.2.1.10). Catalysed by acetaldehyde dehydrogenase (acetylating): CFK40_04630.
* Butanoyl-CoA => Crotonoyl-CoA. Butanoyl-CoA + FAD <=> FADH2 + Crotonoyl-CoA (R01175, EC 1.3.8.1). Catalysed by butyryl-CoA dehydrogenase: CFK40_02985.
* Butanoic acid <=> Butanoylphosphate. ATP + Butanoic acid <=> ADP + Butanoylphosphate (R01688, EC 2.7.2.7). Catalysed by butyrate kinase: CFK40_10005.
* Crotonoyl-CoA <=> (S)-3-Hydroxybutanoyl-CoA. (S)-3-Hydroxybutanoyl-CoA <=> Crotonoyl-CoA + H2O (R03026, EC 4.2.1.150). Catalysed by short-chain-enoyl-CoA hydratase: CFK40_11535, CFK40_18315.
* (S)-3-Hydroxybutanoyl-CoA <=> Acetoacetyl-CoA. (S)-3-Hydroxybutanoyl-CoA + NAD+ <=> Acetoacetyl-CoA + NADH + H+ (R01975, EC 1.1.1.35). Catalysed by 3-hydroxyacyl-CoA dehydrogenase: CFK40_07270.
* (S)-3-Hydroxybutanoyl-CoA <=> Acetoacetyl-CoA. (S)-3-Hydroxybutanoyl-CoA + NADP+ <=> Acetoacetyl-CoA + NADPH + H+ (R01976, EC 1.1.1.157). Catalysed by 3-hydroxybutyryl-CoA dehydrogenase: CFK40_02975, CFK40_18295.
* (R)-3-Hydroxybutanoyl-CoA <=> Crotonoyl-CoA. (R)-3-Hydroxybutanoyl-CoA <=> Crotonoyl-CoA + H2O (R03027, EC 4.2.1.55). Catalysed by 3-hydroxybutyryl-CoA dehydratase: CFK40_08355, CFK40_15835.
